Organism: Rattus norvegicus (translated from human by orthology)

Regulation collected from pathway and interaction resources:
A6IIB5 acts on [this gene product] [BioGRID, DOMINO, DeathDomain, HINT, HPRD, InnateDB, IntAct, Macrophage, PhosphoPoint, SPIKE, Wang; PMID 11087742, 19592251, 15620648, 18775659, 19337385, 19464198, 22470564, 22665475, 16492792, 16552041, 16714539, 17054981, 19266573, 21931826, 22829933, 27812135, 19667203, 24790089, 35273242, 11894098]
Erbin inhibits [this gene product] [HINT, HPRD, InnateDB, IntAct, KEGG, Lit-BM-17, Macrophage, Wang; PMID 16203728, 16714539, 19266573, 30833792, 18684957, 19853919, 16714530]
Nlrc4 (NLR family CARD domain-containing protein 4) inhibits [this gene product] [DeathDomain, HPRD, InnateDB, Macrophage; PMID 11472070, 15107016]
Hsp90aa1 (Heat shock protein HSP 90-alpha) activates [this gene product] [SIGNOR; PMID 23019338]
Hsp90ab1 (Heat shock protein HSP 90-beta) activates [this gene product] [SIGNOR; PMID 23019338]
Hspa1a (Heat shock 70 kDa protein 1A) activates [this gene product] [InnateDB, SIGNOR; PMID 24790089]
Signalling regulators without a cited paper, each activates [this gene product]: Cd86 [Wang]
Nfkb1 induces transcription of [this gene product] [ExTRI, RegNetwork, TRED, TRRUST, DoRothEA confidence A; PMID 12194982, 12671897]
Rela induces transcription of [this gene product] [ExTRI, HOCOMOCO, IntAct, JASPAR, DoRothEA confidence C; PMID 12194982, 18284470]
A0A0G2JSI8 regulates transcription of [this gene product] [HTRIdb; PMID 20610535]
Foxp3 regulates transcription of [this gene product] [HTRIdb; PMID 20554955]
Nr1i2 (Nuclear receptor subfamily 1 group I member 2) represses transcription of [this gene product] [TRRUST, DoRothEA confidence D; PMID 14688115]
Binding partners, no direction known: A6KQJ8 [HINT, InnateDB; PMID 15107016, 18511561]; Card9 [InnateDB, Macrophage; PMID 17187069, 24960071]; [this gene product] [HINT, InnateDB; PMID 16492792, 19337385]; Sugt1 [HINT, InnateDB; PMID 17420470, 17435760]; Trim27 [InnateDB, IntAct, Lit-BM-17; PMID 22829933]; Vim [HINT, IntAct, Lit-BM-17; PMID 21699783, 22684479, 27812135]; Xiap [HINT, InnateDB; PMID 19667203, 23818254]

Target: Nod2
Identifier: A0A0G2K4Z7